A KEGG organism pathway
Organism: Epinephelus fuscoguttatus (brown-marbled grouper) (Eukaryotes > Animals > Fishes > other Teleostei)
Projected from a reference pathway through KEGG orthologs, so not all of it need apply to this organism.

Reactions
- 1-Methylxanthine => 1-Methyluric acid. 1-Methylxanthine + H2O + Oxygen <=> 1-Methyluric acid + Hydrogen peroxide (R07942, EC 1.17.3.2). Catalysed by xanthine dehydrogenase/oxidase: xdh (125885130).
- 1,3,7-Trimethyluric acid => 3,6,8-Trimethylallantoin. 1,3,7-Trimethyluric acid + Oxygen + 2 H2O <=> 3,6,8-Trimethylallantoin + CO2 + Hydrogen peroxide (R07981, EC 1.7.3.3). Catalysed by urate oxidase: uox (125896147).
- 1,7-Dimethylxanthine <=> 5-Acetylamino-6-formylamino-3-methyluracil (R07940, EC 2.3.1.5). Catalysed by arylamine N-acetyltransferase: 125878937, 125878942, 125878950.
- 1,7-Dimethylxanthine => 1,7-Dimethyluric acid. 1,7-Dimethylxanthine + Oxygen + H2O <=> 1,7-Dimethyluric acid + Hydrogen peroxide (R07977, EC 1.17.3.2). Catalysed by xanthine dehydrogenase/oxidase: xdh.
- Theobromine => 3,7-Dimethyluric acid. Theobromine + H2O + Oxygen <=> 3,7-Dimethyluric acid + Hydrogen peroxide (R07978, EC 1.17.3.2). Catalysed by xanthine dehydrogenase/oxidase: xdh.
- 7-Methylxanthine => 7-Methyluric acid. 7-Methylxanthine + Oxygen + H2O <=> 7-Methyluric acid + Hydrogen peroxide (R07979, EC 1.17.3.2). Catalysed by xanthine dehydrogenase/oxidase: xdh.

The pathway described above: Caffeine metabolism - Epinephelus fuscoguttatus (brown-marbled grouper)
KEGG pathway efo00232
Class: Metabolism > Biosynthesis of other secondary metabolites
